L-proline biosynthesis in Hansschlegelia beijingensis

Class: Amino-acid biosynthesis. Proteins placed by automatic annotation (unreviewed entries).

Sub-pathway: L-glutamate 5-semialdehyde from L-glutamate
Step 1 of 2: glutamate 5-kinase (EC 2.7.2.11). Genes: proB (GGR24_002057, A0A7W6CZT8)
  L-glutamate + ATP = L-glutamyl 5-phosphate + ADP [RHEA:14877]
Step 2 of 2: glutamate-5-semialdehyde dehydrogenase (EC 1.2.1.41). Genes: proA (GGR24_002058, A0A7W6CYE4)
  L-glutamate 5-semialdehyde + phosphate + NADP(+) = L-glutamyl 5-phosphate + NADPH + H(+) [RHEA:19541]

Sub-pathway: L-proline from L-glutamate 5-semialdehyde
Step 1 of 1: pyrroline-5-carboxylate reductase (EC 1.5.1.2). Genes: proC (GGR24_000191, A0A7W6CUX4)
  L-proline + NADP(+) = (S)-1-pyrroline-5-carboxylate + NADPH + 2 H(+) [RHEA:14109]
  L-proline + NAD(+) = (S)-1-pyrroline-5-carboxylate + NADH + 2 H(+) [RHEA:14105]
